Organism: Erigeron canadensis
Source: MapMan bin assignment (PLAZA 5.0)

Genes assigned to this bin (33):
ECA236G0312, ECA238G3174, ECA240G3954, ECA238G0792, ECA248G2394, ECA233G4177, ECA236G3100, ECA248G2412, ECA232G3850, ECA233G3485, ECA240G3435, ECA233G5017, ECA233G5609, ECA238G2107, ECA236G2385, ECA238G0431, ECA232G3254, ECA246G3523, ECA246G0589, ECA233G0349, ECA233G5622, ECA233G3373, ECA240G1685, ECA232G1255, ECA233G1904,
ECA246G4492, ECA236G3535, ECA238G4816, ECA232G0252, ECA247G3013, ECA248G1219, ECA248G0314, ECA234G3057

MapMan bin: Protein modification > phosphorylation > CAMK protein kinase superfamily > protein kinase (CDPK)
Identifier: 18.4.5.4
Parent bin: Protein modification > phosphorylation > CAMK protein kinase superfamily
